L-alanine degradation via transaminase pathway in Apteryx owenii

Class: Amino-acid degradation. Proteins placed by automatic annotation (unreviewed entries).

Sub-pathway: pyruvate from L-alanine
Step 1 of 1: alanine transaminase (EC 2.6.1.2). Genes: ENSAOWG00000000076.1 (A0A8B9NPK9), ENSAOWG00000014091.1 (A0A8B9Q7Q8)
  L-alanine + 2-oxoglutarate = pyruvate + L-glutamate [RHEA:19453]
